Hydrogen sulfide biosynthesis in Eubacterium oxidoreducens

Class: Sulfur metabolism. Proteins placed by automatic annotation (unreviewed entries).

Sub-pathway: sulfite from sulfate
Step 1 of 3: sulfate adenylyltransferase (EC 2.7.7.4); adenylyl-sulfate kinase (EC 2.7.1.25). Genes: cysC (SAMN02910417_01013, A0A1G6AXW1)
  sulfate + ATP + H(+) = adenosine 5'-phosphosulfate + diphosphate [RHEA:18133]
  adenosine 5'-phosphosulfate + ATP = 3'-phosphoadenylyl sulfate + ADP + H(+) [RHEA:24152]
